Amino acid metabolism > glutamate group amino acid biosynthesis > glutamate-derived amino acids > arginine > arginine and ornithine transporter (BAC)
Marchantia polymorpha, MapMan bin assignment (MapMan store resource 538)

Identifier: 4.1.1.2.5
Parent bin: Amino acid metabolism > glutamate group amino acid biosynthesis > glutamate-derived amino acids > arginine

Genes assigned to this bin (1):
- mapoly0001s0527
